# Col27a1
Organism: Rattus norvegicus (translated from human by orthology)
Evidence: text mining, prediction, high-throughput screens or automatic expansion of pathway diagrams; not curated as such by hand
Identifier: Q80ZF0
Protein name: Collagen alpha-1(XXVII) chain

Text-mined or predicted regulation:
- Maf induces transcription of Col27a1 [ExTRI; PMID 19414009]
- Transcription factors without a cited paper, each regulates transcription of Col27a1: A0A8I6AMA1, A0A8I6GBK7, A6I0N3, A6KC47, Adnp, Fosl2, Hnf4g, Hsf1, Kdm5b, Max, Maz, Satb1, Smad1, Tp63, Twist1, Zc3h8, Zfp1007l1, Zfp273l-ps1, Zkscan1 [ReMap, DoRothEA confidence D]; A6IHU9, E2f4, Egr1, Esr1, Fos, Foxa1, Foxp1, Gata2 [PAZAR, DoRothEA confidence D]; Hnf4a, Tfap2c, Tp53, Zfp263 [PAZAR, ReMap, DoRothEA confidence B]; Nr2f1 [HOCOMOCO, ReMap, DoRothEA confidence C]; Rad21 [ENCODE-distal]